Fatty acid biosynthesis in Aspergillus oryzae
Subsystem of pAo_RIB40 (panAsp-GEM), a genome-scale metabolic model of Aspergillus oryzae. It holds 62 reactions and 22 genes.

1. Stearoyl-CoA 15-desaturase, EC 1.14.19.-
   NADH + oxygen + 2 hydrogen → 2 H2O + NAD(+)  (cytoplasm)

2. Acetyl coenzyme A-acyl-carrier-protein transacylase, EC 2.3.1.38
   acetyl-CoA + acyl-carrier protein → acetyl-[acp] + CoA  (cytoplasm)
   Genes: cluster_243 or cluster_255

3. 3-oxoacyl-[acyl-carrier-protein] synthase I, EC 2.3.1.41
   acetyl-[acp] + malonyl-[acp] → 3-oxoacyl-[acp] + CO2 + acyl-carrier protein  (cytoplasm)
   Genes: cluster_3521

4. Malonyl CoA-acyl carrier protein transacylase, EC 2.3.1.-, 2.3.1.39, 2.3.1.85, 2.3.1.86
   malonyl-CoA + acyl-carrier protein ⇌ CoA + malonyl-[acp]  (cytoplasm)
   Genes: cluster_243 or cluster_255 or cluster_6972

5. Fatty-acid synthase, EC 2.3.1.85
   acetyl-[acp] + malonyl-[acp] + 2 NADPH → butyryl-[acp] + CO2 + H2O + 2 NADP(+) + acyl-carrier protein  (cytoplasm)
   Genes: cluster_417 and cluster_294 and cluster_339 and cluster_243 and cluster_314 and cluster_488 and cluster_374 and cluster_255

6. 3-oxoacyl-[acyl-carrier-protein] reductase, EC 1.1.1.100
   3-oxoacyl-[acp] + NADPH ⇌ 3-hydroxybutyryl-[acp] + NADP(+)  (cytoplasm)
   Genes: cluster_14776 and cluster_14925 and cluster_11451 and cluster_5502 and cluster_1736 and cluster_2323

7. Acetyl coenzyme A-acyl-carrier-protein transacylase, EC 1.3.1.9
   trans-but-2-enoyl-[acp] + NADPH ⇌ butyryl-[acp] + NADP(+)  (cytoplasm)
   Genes: cluster_243 or cluster_255

8. 3-oxoacyl-[acyl-carrier-protein] reductase, EC 1.1.1.100
   3-oxohexanoyl-[acp] + NADPH ⇌ 3-hydroxyhexanoyl-[acp] + NADP(+)  (cytoplasm)
   Genes: cluster_14776 and cluster_14925 and cluster_11451 and cluster_5502 and cluster_1736 and cluster_2323

9. Acetyl coenzyme A-acyl-carrier-protein transacylase, EC 1.3.1.9
   trans-hex-2-enoyl-[acp] + NADPH ⇌ hexanoyl-[acp] + NADP(+)  (cytoplasm)
   Genes: cluster_243 or cluster_255

10. 3-oxoacyl-[acyl-carrier-protein] reductase, EC 1.1.1.100
   3-oxooctanoyl-[acp] + NADPH ⇌ 3-hydroxyoctanoyl-[acp] + NADP(+)  (cytoplasm)
   Genes: cluster_14776 and cluster_14925 and cluster_11451 and cluster_5502 and cluster_1736 and cluster_2323

11. Acetyl coenzyme A-acyl-carrier-protein transacylase, EC 1.3.1.9
   trans-oct-2-enoyl-[acp] + NADPH ⇌ octanoyl-[acp] + NADP(+)  (cytoplasm)
   Genes: cluster_243 or cluster_255

12. 3-oxoacyl-[acyl-carrier-protein] reductase, EC 1.1.1.-, 1.1.1.100, 2.3.1.85, 2.3.1.86
   3-oxodecanoyl-[acp] + NADPH ⇌ 3-hydroxydecanoyl-[acp] + NADP(+)  (cytoplasm)
   Genes: cluster_14776 and cluster_14925 and cluster_11451 and cluster_5502 and cluster_1736 and cluster_2323

13. Acetyl coenzyme A-acyl-carrier-protein transacylase, EC 1.3.1.9
   trans-dec-2-enoyl-[acp] + NADPH ⇌ decanoyl-[acp] + NADP(+)  (cytoplasm)
   Genes: cluster_243 or cluster_255

14. 3-oxoacyl-[acyl-carrier-protein] reductase, EC 1.1.1.100
   3-oxolauroyl-[acp] + NADPH ⇌ 3-hydroxylauroyl-[acp] + NADP(+)  (cytoplasm)
   Genes: cluster_14776 and cluster_14925 and cluster_11451 and cluster_5502 and cluster_1736 and cluster_2323

15. Acetyl coenzyme A-acyl-carrier-protein transacylase, EC 1.3.1.9
   trans-dodec-2-enoyl-[acp] + NADPH ⇌ lauroyl-[acp] + NADP(+)  (cytoplasm)
   Genes: cluster_243 or cluster_255

16. 3-oxoacyl-[acyl-carrier-protein] reductase, EC 1.1.1.100
   3-oxomyristoyl-[acp] + NADPH ⇌ 3-hydroxymyristoyl-[acp] + NADP(+)  (cytoplasm)
   Genes: cluster_14776 and cluster_14925 and cluster_11451 and cluster_5502 and cluster_1736 and cluster_2323

17. Acetyl coenzyme A-acyl-carrier-protein transacylase, EC 1.3.1.9
   trans-tetradec-2-enoyl-[acp] + NADPH ⇌ myristoyl-[acp] + NADP(+)  (cytoplasm)
   Genes: cluster_243 or cluster_255

18. 3-oxoacyl-[acyl-carrier-protein] reductase, EC 1.1.1.100
   3-oxopalmitoyl-[acp] + NADPH ⇌ 3-hydroxypalmitoyl-[acp] + NADP(+)  (cytoplasm)
   Genes: cluster_14776 and cluster_14925 and cluster_11451 and cluster_5502 and cluster_1736 and cluster_2323

19. Acetyl coenzyme A-acyl-carrier-protein transacylase, EC 1.3.1.9
   trans-hexadec-2-enoyl-[acp] + NADPH ⇌ palmitoyl-[acp] + NADP(+)  (cytoplasm)
   Genes: cluster_243 or cluster_255

20. 3-oxoacyl-[acyl-carrier-protein] reductase, EC 1.1.1.100
   3-oxostearoyl-[acp] + NADPH ⇌ 3-hydroxystearoyl-[acp] + NADP(+)  (cytoplasm)
   Genes: cluster_14776 and cluster_14925 and cluster_11451 and cluster_5502 and cluster_1736 and cluster_2323

21. Acetyl coenzyme A-acyl-carrier-protein transacylase, EC 1.3.1.9
   trans-octadec-2-enoyl-[acp] + NADPH ⇌ stearoyl-[acp] + NADP(+)  (cytoplasm)
   Genes: cluster_243 or cluster_255

22. Stearoyl-CoA 9-desaturase, EC 1.14.19.1
   stearoyl-[acp] + NADH + oxygen → oleoyl-[acp] + 2 H2O + NAD(+)  (cytoplasm)
   Genes: cluster_306 or cluster_4089 or cluster_7459

23. Oleate delta-12 desaturase, EC 1.14.19.3
   oleoyl-[acp] + NADH + oxygen → octadecatrienoyl-[acp] + 2 H2O + NAD(+)  (cytoplasm)
   Genes: cluster_4388 or cluster_9010

24. Acetyl coenzyme A-acyl-carrier-protein transacylase, EC 3.1.2.14
   octadecatrienoyl-[acp] + H2O → linoleate + acyl-carrier protein  (cytoplasm)
   Genes: cluster_243 or cluster_255

25. Acetyl coenzyme A-acyl-carrier-protein transacylase, EC 3.1.2.14
   octadecatrienoyl-[acp] + H2O → octadecatrienoic acid + acyl-carrier protein  (cytoplasm)
   Genes: cluster_243 or cluster_255

26. Acetyl coenzyme A-acyl-carrier-protein transacylase, EC 3.1.2.14
   oleoyl-[acp] + H2O → oleic acid + acyl-carrier protein  (cytoplasm)
   Genes: cluster_243 or cluster_255

27. Acetyl coenzyme A-acyl-carrier-protein transacylase, EC 3.1.2.14
   stearoyl-[acp] + H2O → stearate + acyl-carrier protein  (cytoplasm)
   Genes: cluster_243 or cluster_255

28. Acetyl coenzyme A-acyl-carrier-protein transacylase, EC 4.2.1.61
   3-hydroxystearoyl-[acp] ⇌ trans-octadec-2-enoyl-[acp] + H2O  (cytoplasm)
   Genes: cluster_243 or cluster_255

29. 3-oxoacyl-[acyl-carrier-protein] synthase I, EC 2.3.1.179, 2.3.1.41
   palmitoyl-[acp] + malonyl-[acp] → 3-oxostearoyl-[acp] + CO2 + acyl-carrier protein  (cytoplasm)
   Genes: cluster_3521

30. Fatty-acid synthase, EC 2.3.1.85
   palmitoyl-[acp] + malonyl-[acp] + 2 NADPH → stearoyl-[acp] + CO2 + H2O + 2 NADP(+) + acyl-carrier protein  (cytoplasm)
   Genes: cluster_417 and cluster_294 and cluster_339 and cluster_243 and cluster_314 and cluster_488 and cluster_374 and cluster_255

31. Stearoyl-CoA 9-desaturase, EC 1.14.19.1
   palmitoyl-[acp] + NADH + oxygen → hexadecenoyl-[acp] + 2 H2O + NAD(+)  (cytoplasm)
   Genes: cluster_306 or cluster_4089 or cluster_7459

32. Oleate delta-12 desaturase, EC 1.14.19.3
   hexadecenoyl-[acp] + NADH + oxygen → hexadecadienoyl-[acp] + 2 H2O + NAD(+)  (cytoplasm)
   Genes: cluster_4388 or cluster_9010

33. Acetyl coenzyme A-acyl-carrier-protein transacylase, EC 3.1.2.14
   hexadecadienoyl-[acp] + H2O → hexadecadienoate + acyl-carrier protein  (cytoplasm)
   Genes: cluster_243 or cluster_255

34. Acetyl coenzyme A-acyl-carrier-protein transacylase, EC 3.1.2.14
   hexadecenoyl-[acp] + H2O → hexadecenoate + acyl-carrier protein  (cytoplasm)
   Genes: cluster_243 or cluster_255

35. Acetyl coenzyme A-acyl-carrier-protein transacylase, EC 3.1.2.14
   palmitoyl-[acp] + H2O → palmitate + acyl-carrier protein  (cytoplasm)
   Genes: cluster_243 or cluster_255

36. Acetyl coenzyme A-acyl-carrier-protein transacylase, EC 2.3.1.-, 2.3.1.85, 2.3.1.86, 4.2.1.59, 4.2.1.61
   3-hydroxypalmitoyl-[acp] ⇌ trans-hexadec-2-enoyl-[acp] + H2O  (cytoplasm)
   Genes: cluster_243 or cluster_255

37. 3-oxoacyl-[acyl-carrier-protein] synthase I, EC 2.3.1.41
   myristoyl-[acp] + malonyl-[acp] → 3-oxopalmitoyl-[acp] + CO2 + acyl-carrier protein  (cytoplasm)
   Genes: cluster_3521

38. Fatty-acid synthase, EC 2.3.1.85
   myristoyl-[acp] + malonyl-[acp] + 2 NADPH → palmitoyl-[acp] + CO2 + H2O + 2 NADP(+) + acyl-carrier protein  (cytoplasm)
   Genes: cluster_417 and cluster_294 and cluster_339 and cluster_243 and cluster_314 and cluster_488 and cluster_374 and cluster_255

39. Acetyl coenzyme A-acyl-carrier-protein transacylase, EC 3.1.2.14
   myristoyl-[acp] + H2O → myristate + acyl-carrier protein  (cytoplasm)
   Genes: cluster_243 or cluster_255

40. Acetyl coenzyme A-acyl-carrier-protein transacylase, EC 2.3.1.-, 2.3.1.85, 2.3.1.86, 4.2.1.59, 4.2.1.61
   3-hydroxymyristoyl-[acp] ⇌ trans-tetradec-2-enoyl-[acp] + H2O  (cytoplasm)
   Genes: cluster_243 or cluster_255

41. 3-oxoacyl-[acyl-carrier-protein] synthase I, EC 2.3.1.41
   lauroyl-[acp] + malonyl-[acp] → 3-oxomyristoyl-[acp] + CO2 + acyl-carrier protein  (cytoplasm)
   Genes: cluster_3521

42. Fatty-acid synthase, EC 2.3.1.85
   lauroyl-[acp] + malonyl-[acp] + 2 NADPH → myristoyl-[acp] + CO2 + H2O + 2 NADP(+) + acyl-carrier protein  (cytoplasm)
   Genes: cluster_417 and cluster_294 and cluster_339 and cluster_243 and cluster_314 and cluster_488 and cluster_374 and cluster_255

43. Acetyl coenzyme A-acyl-carrier-protein transacylase, EC 3.1.2.14
   lauroyl-[acp] + H2O → laurate + acyl-carrier protein  (cytoplasm)
   Genes: cluster_243 or cluster_255

44. Acetyl coenzyme A-acyl-carrier-protein transacylase, EC 2.3.1.-, 2.3.1.85, 2.3.1.86, 4.2.1.59, 4.2.1.61
   3-hydroxylauroyl-[acp] ⇌ trans-dodec-2-enoyl-[acp] + H2O  (cytoplasm)
   Genes: cluster_243 or cluster_255

45. 3-oxoacyl-[acyl-carrier-protein] synthase I, EC 2.3.1.41
   decanoyl-[acp] + malonyl-[acp] → 3-oxolauroyl-[acp] + CO2 + acyl-carrier protein  (cytoplasm)
   Genes: cluster_3521

46. Fatty-acid synthase, EC 2.3.1.85
   decanoyl-[acp] + malonyl-[acp] + 2 NADPH → lauroyl-[acp] + CO2 + H2O + 2 NADP(+) + acyl-carrier protein  (cytoplasm)
   Genes: cluster_417 and cluster_294 and cluster_339 and cluster_243 and cluster_314 and cluster_488 and cluster_374 and cluster_255

47. Acetyl coenzyme A-acyl-carrier-protein transacylase, EC 3.1.2.14
   decanoyl-[acp] + H2O → decanoate + acyl-carrier protein  (cytoplasm)
   Genes: cluster_243 or cluster_255

48. Acetyl coenzyme A-acyl-carrier-protein transacylase, EC 2.3.1.-, 2.3.1.85, 2.3.1.86, 4.2.1.59, 4.2.1.60
   3-hydroxydecanoyl-[acp] ⇌ trans-dec-2-enoyl-[acp] + H2O  (cytoplasm)
   Genes: cluster_243 or cluster_255

49. 3-oxoacyl-[acyl-carrier-protein] synthase I, EC 2.3.1.41
   octanoyl-[acp] + malonyl-[acp] → 3-oxodecanoyl-[acp] + CO2 + acyl-carrier protein  (cytoplasm)
   Genes: cluster_3521

50. Fatty-acid synthase, EC 2.3.1.85
   octanoyl-[acp] + malonyl-[acp] + 2 NADPH → decanoyl-[acp] + CO2 + H2O + 2 NADP(+) + acyl-carrier protein  (cytoplasm)
   Genes: cluster_417 and cluster_294 and cluster_339 and cluster_243 and cluster_314 and cluster_488 and cluster_374 and cluster_255

51. Acetyl coenzyme A-acyl-carrier-protein transacylase, EC 3.1.2.14
   octanoyl-[acp] + H2O → octanoate + acyl-carrier protein  (cytoplasm)
   Genes: cluster_243 or cluster_255

52. Acetyl coenzyme A-acyl-carrier-protein transacylase, EC 2.3.1.-, 2.3.1.85, 2.3.1.86, 4.2.1.58, 4.2.1.59
   3-hydroxyoctanoyl-[acp] ⇌ trans-oct-2-enoyl-[acp] + H2O  (cytoplasm)
   Genes: cluster_243 or cluster_255

53. 3-oxoacyl-[acyl-carrier-protein] synthase I, EC 2.3.1.41
   hexanoyl-[acp] + malonyl-[acp] → 3-oxooctanoyl-[acp] + CO2 + acyl-carrier protein  (cytoplasm)
   Genes: cluster_3521

54. Fatty-acid synthase, EC 2.3.1.85
   hexanoyl-[acp] + malonyl-[acp] + 2 NADPH → octanoyl-[acp] + CO2 + H2O + 2 NADP(+) + acyl-carrier protein  (cytoplasm)
   Genes: cluster_417 and cluster_294 and cluster_339 and cluster_243 and cluster_314 and cluster_488 and cluster_374 and cluster_255

55. Acetyl coenzyme A-acyl-carrier-protein transacylase, EC 3.1.2.14
   hexanoyl-[acp] + H2O → hexanoate + acyl-carrier protein  (cytoplasm)
   Genes: cluster_243 or cluster_255

56. Acetyl coenzyme A-acyl-carrier-protein transacylase, EC 2.3.1.-, 2.3.1.85, 2.3.1.86, 4.2.1.58, 4.2.1.59
   3-hydroxyhexanoyl-[acp] ⇌ trans-hex-2-enoyl-[acp] + H2O  (cytoplasm)
   Genes: cluster_243 or cluster_255

57. 3-oxoacyl-[acyl-carrier-protein] synthase I, EC 2.3.1.41
   butyryl-[acp] + malonyl-[acp] → 3-oxohexanoyl-[acp] + CO2 + acyl-carrier protein  (cytoplasm)
   Genes: cluster_3521

58. Fatty-acid synthase, EC 2.3.1.85
   butyryl-[acp] + malonyl-[acp] + 2 NADPH → hexanoyl-[acp] + CO2 + H2O + 2 NADP(+) + acyl-carrier protein  (cytoplasm)
   Genes: cluster_417 and cluster_294 and cluster_339 and cluster_243 and cluster_314 and cluster_488 and cluster_374 and cluster_255

59. Acetyl coenzyme A-acyl-carrier-protein transacylase, EC 3.1.2.14
   butyryl-[acp] + H2O → butyrate + acyl-carrier protein  (cytoplasm)
   Genes: cluster_243 or cluster_255

60. Acetyl coenzyme A-acyl-carrier-protein transacylase, EC 2.3.1.-, 2.3.1.85, 2.3.1.86, 4.2.1.58, 4.2.1.59
   3-hydroxybutyryl-[acp] ⇌ trans-but-2-enoyl-[acp] + H2O  (cytoplasm)
   Genes: cluster_243 or cluster_255

61. Acetyl-CoA carboxylase, EC 6.4.1.2
   acetyl-CoA + carboxybiotin-carboxyl-carrier protein ⇌ holo-[carboxylase] + malonyl-CoA  (cytoplasm)
   Genes: cluster_190

62. Biotin carboxylase, EC 6.3.4.14
   ATP + holo-[carboxylase] + CO2 → ADP + carboxybiotin-carboxyl-carrier protein + phosphate  (cytoplasm)
   Genes: cluster_190